One subsystem of EMBL GEMs Pontibacillus yanchengensis Y32, a genome-scale metabolic model of Pontibacillus yanchengensis Y32: 82 reactions and 58 genes.
The model file names no subsystems; reactions are grouped by the subsystem or pathway that their identifiers have in BiGG, VMH, KEGG or MetaCyc, so a group may be only a fragment of its pathway.

reaction | equation | compartment | EC | gene rule | PMID
Adenylate kinase | AMP + ATP <-> 2 ADP | cytosol | 2.7.4.3 | WP_036819769.1 | -
Adenosine kinase | Adenosine + ATP -> ADP + AMP + H+ | cytosol | 2.7.1.74 | WP_036822962.1 | -
ATP amine hydrolysis (spontaneous) | ATP + H+ + H2O -> ITP + Ammonium | cytosol | 3.5.4.18 | none (spontaneous) | -
Nucleoside-triphosphatase (ITP) | H2O + ITP -> H+ + IDP + Phosphate | cytosol | 3.6.1.5 | WP_036816243.1 or WP_036817248.1 | -
Nucleoside triphosphate pyrophosphorylase (itp) | H2O + ITP -> H+ + IMP + Diphosphate | cytosol | 3.6.1.8 | WP_036816542.1 or WP_036821783.1 | -
Cytosine deaminase | Cytosine + H+ + H2O -> Ammonium + Uracil | cytosol | 3.5.4.1 | WP_036819288.1 | -
Deoxyuridine phosphorylase | Deoxyuridine + Phosphate <-> 2-Deoxy-D-ribose 1-phosphate + Uracil | cytosol | 2.4.2.4 | WP_036820748.1 | -
Purine-nucleoside phosphorylase (Deoxyadenosine) | Deoxyadenosine + Phosphate <-> 2-Deoxy-D-ribose 1-phosphate + Adenine | cytosol | 2.4.2.1 | WP_036820745.1 or WP_036821142.1 | -
Purine-nucleoside phosphorylase (Deoxyguanosine) | Deoxyguanosine + Phosphate <-> 2-Deoxy-D-ribose 1-phosphate + Guanine | cytosol | 2.4.2.4 | WP_036820745.1 or WP_036821142.1 | -
Purine-nucleoside phosphorylase (Deoxyinosine) | Deoxyinosine + Phosphate <-> 2-Deoxy-D-ribose 1-phosphate + Hypoxanthine | cytosol | 2.4.2.4 | WP_036820745.1 or WP_036821142.1 | -
Thymidine phosphorylase | Phosphate + Thymidine <-> 2-Deoxy-D-ribose 1-phosphate + Thymine | cytosol | 2.4.2.4 | WP_036820748.1 | -
Hypoxanthine phosphoribosyltransferase (Hypoxanthine) | Hypoxanthine + 5-Phospho-alpha-D-ribose 1-diphosphate -> IMP + Diphosphate | cytosol | 2.4.2.8 | WP_036821760.1 | -
Purine-nucleoside phosphorylase (Inosine) | Inosine + Phosphate <-> Hypoxanthine + Alpha-D-Ribose 1-phosphate | cytosol | 2.4.2.15 | WP_036820745.1 or WP_036821142.1 | -
Purine-nucleoside phosphorylase (Adenosine) | Adenosine + Phosphate <-> Adenine + Alpha-D-Ribose 1-phosphate | cytosol | 2.4.2.1 | WP_036820745.1 or WP_036821142.1 | -
Adenine deaminase | Adenine + H+ + H2O -> Hypoxanthine + Ammonium | cytosol | 3.5.4.2 | WP_036816118.1 or WP_036822299.1 or WP_036823292.1 | -
Adenine phosphoribosyltransferase | Adenine + 5-Phospho-alpha-D-ribose 1-diphosphate -> AMP + Diphosphate | cytosol | 2.4.2.8 | WP_036824145.1 | -
Purine-nucleoside phosphorylase (Guanosine) | Guanosine + Phosphate <-> Guanine + Alpha-D-Ribose 1-phosphate | cytosol | 2.4.2.15 | WP_036820745.1 or WP_036821142.1 | -
Guanine deaminase | Guanine + H+ + H2O -> Ammonium + Xanthine | cytosol | 3.5.4.3 | WP_036815409.1 or WP_036817726.1 | -
Purine-nucleoside phosphorylase (Xanthosine) | Phosphate + Xanthosine <-> Alpha-D-Ribose 1-phosphate + Xanthine | cytosol | 2.4.2.1 | WP_036820745.1 or WP_036821142.1 | -
Pyrimidine-nucleoside phosphorylase (uracil) | Phosphate + Uridine <-> Alpha-D-Ribose 1-phosphate + Uracil | cytosol | 2.4.2.3 | WP_036820748.1 | -
Uracil phosphoribosyltransferase | 5-Phospho-alpha-D-ribose 1-diphosphate + Uracil -> Diphosphate + UMP | cytosol | 2.4.2.9 | WP_036821315.1 or WP_036823093.1 | -
5'-nucleotidase (UMP) | H2O + UMP -> Phosphate + Uridine | cytosol | 3.1.3.5 | WP_036817600.1 | -
Uridine kinase  ATPUridine | ATP + Uridine -> ADP + H+ + UMP | cytosol | 2.7.1.48 | WP_036824474.1 | -
UMP kinase | ATP + UMP <-> ADP + UDP | cytosol | 2.7.4.4 | WP_036816425.1 or WP_036818512.1 | -
Uridine kinase (GTP:Uridine) | GTP + Uridine -> GDP + H+ + UMP | cytosol | 2.7.1.48 | WP_036824474.1 | -
Xanthine phosphoribosyltransferase | 5-Phospho-alpha-D-ribose 1-diphosphate + Xanthine -> Diphosphate + Xanthosine 5'-phosphate | cytosol | 2.4.2.8 | WP_036821096.1 or WP_036822699.1 | -
Guanine phosphoribosyltransferase | Guanine + 5-Phospho-alpha-D-ribose 1-diphosphate -> GMP + Diphosphate | cytosol | 2.4.2.8 | WP_036821760.1 or WP_036824145.1 | -
Guanylate kinase (GMP:ATP) | ATP + GMP <-> ADP + GDP | cytosol | 2.7.4.8 | WP_036816224.1 or WP_036817628.1 | -
Cytidine deaminase | Cytidine + H+ + H2O -> Ammonium + Uridine | cytosol | 3.5.4.5 | WP_036815537.1 or WP_036824827.1 | -
ATP:cytidine 5'-phosphotransferase | ATP + Cytidine -> ADP + CMP + H+ | cytosol | 2.7.1.48 | WP_036824474.1 | -
Cytidine kinase (GTP) | Cytidine + GTP -> CMP + GDP + H+ | cytosol | 2.7.1.48 | WP_036824474.1 | -
Cytidylate kinase (CMP) | ATP + CMP <-> ADP + CDP | cytosol | 2.7.4.25 | WP_036818512.1 | -
Nucleoside-diphosphate kinase (ATP:CDP) | ATP + CDP <-> ADP + CTP | cytosol | 2.7.4.6 | WP_036818545.1 | -
Nucleoside-triphosphatase (CTP) | CTP + H2O -> CDP + H+ + Phosphate | cytosol | 3.6.1.5 | WP_036816243.1 | -
Ribonucleoside-diphosphate reductase (CDP) | CDP + Reduced thioredoxin -> DCDP + H2O + Oxidized thioredoxin | cytosol | 1.17.4.1 | WP_036816517.1 or WP_036818694.1 or (WP_036818373.1 and WP_036818375.1) | -
Cytidylate kinase (dCMP) | ATP + DCMP <-> ADP + DCDP | cytosol | 2.7.4.25 | WP_036818512.1 | -
Nucleoside-diphosphate kinase (ATP:dCDP) | ATP + DCDP <-> ADP + DCTP | cytosol | 2.7.4.6 | WP_036818545.1 | -
Nucleoside triphosphate pyrophosphorylase (dctp) | DCTP + H2O -> DCMP + H+ + Diphosphate | cytosol | 3.6.1.65 | WP_036817737.1 or WP_036817824.1 or WP_036821783.1 | -
Nucleoside triphosphate pyrophosphorylase (ctp) | CTP + H2O -> CMP + H+ + Diphosphate | cytosol | 3.6.1.8 | WP_036817737.1 or WP_036817824.1 or WP_036821783.1 | -
Ribonucleoside triphosphate reductase  CTP | CTP + Reduced thioredoxin -> DCTP + H2O + Oxidized thioredoxin | cytosol | 1.17.4.2 | WP_036821911.1 | -
Deoxycytidine deaminase | Deoxycytidine + H+ + H2O -> Deoxyuridine + Ammonium | cytosol | 3.5.4.5 | WP_036815537.1 or WP_036824827.1 | -
Deoxyuridine kinase (ATP:Deoxyuridine) | ATP + Deoxyuridine -> ADP + DUMP + H+ | cytosol | 2.7.1.21 | WP_036821366.1 | -
5'-nucleotidase (dUMP) | DUMP + H2O -> Deoxyuridine + Phosphate | cytosol | 3.1.3.89 | WP_036817600.1 | -
Thymidylate synthase | DUMP + 5,10-Methylenetetrahydrofolate -> 7,8-Dihydrofolate + DTMP | cytosol | 2.1.1.45 | WP_036823858.1 | -
DTMP kinase | ATP + DTMP <-> ADP + DTDP | cytosol | 2.7.4.9 | WP_036822644.1 | -
Nucleoside-diphosphate kinase (ATP:dTDP) | ATP + DTDP <-> ADP + DTTP | cytosol | 2.7.4.6 | WP_036818545.1 | -
Nucleoside triphosphate pyrophosphorylase (dttp) | DTTP + H2O -> DTMP + H+ + Diphosphate | cytosol | 3.6.1.19 | WP_036821783.1 | -
5'-nucleotidase (dTMP) | DTMP + H2O -> Phosphate + Thymidine | cytosol | 3.1.3.89 | WP_036817600.1 | -
Thymidine kinase (ATP:thymidine) | ATP + Thymidine -> ADP + DTMP + H+ | cytosol | 2.7.1.21 | WP_036821366.1 | -
Uridylate kinase (dUMP) | ATP + DUMP <-> ADP + DUDP | cytosol | 2.7.4.9 | WP_036816425.1 or WP_036818512.1 or WP_036822644.1 | -
Nucleoside-diphosphate kinase (ATP:dUDP) | ATP + DUDP <-> ADP + DUTP | cytosol | 2.7.4.6 | WP_036818545.1 | -
Diguanylate cyclase | 2 GTP -> 2 Diphosphate + Cyclic diguanosine monophosphate | cytosol | - | WP_036815289.1 or WP_036815492.1 or WP_036815586.1 or WP_036818892.1 or WP_036819057.1 or WP_036820910.1 or WP_036822234.1 or WP_052111091.1 or WP_052111196.1 or WP_052111272.1 or WP_052111329.1 or WP_084102970.1 or WP_084103054.1 | -
GTP amine hydrolysis (spontaneous) | GTP + H+ + H2O -> Ammonium + XTP | cytosol | - | none (spontaneous) | -
Nucleoside triphosphate pyrophosphorylase (xtp) | H2O + XTP -> H+ + Diphosphate + Xanthosine 5'-phosphate | cytosol | 3.6.1.66 | WP_036816542.1 | -
Inosine hydrolase | H2O + Inosine -> Hypoxanthine + D-Ribose | cytosol | 3.2.2.8 | WP_036823049.1 | -
Linear diguanylate phosphodiesterase | H2O + 5-Phosphoguanylyl(3->5)guanosine -> 2 GMP + H+ | cytosol | - | - | -
Nucleoside-diphosphate kinase (ATP:GDP) | ATP + GDP <-> ADP + GTP | cytosol | 2.7.4.6 | WP_036818545.1 | -
Nucleoside-diphosphate kinase (ATP:UDP) | ATP + UDP <-> ADP + UTP | cytosol | 2.7.4.6 | WP_036818545.1 | -
Nucleoside triphosphate pyrophosphorylase (utp) | H2O + UTP -> H+ + Diphosphate + UMP | cytosol | 3.6.1.8 | WP_036821783.1 | -
Ribonucleoside triphosphate reductase  UTP | Reduced thioredoxin + UTP -> DUTP + H2O + Oxidized thioredoxin | cytosol | 1.17.4.2 | WP_036821911.1 | -
Nicotinate-nucleotide adenylyltransferase | ATP + H+ + Nicotinate D-ribonucleotide <-> Deamino-NAD+ + Diphosphate | cytosol | 2.7.7.18 | WP_036818247.1 | -
5'-nucleotidase (UMP) | H2O + UMP -> Phosphate + Uridine | periplasm | 3.1.3.5 | WP_036822802.1 | -
5'-nucleotidase (dCMP) | DCMP + H2O -> Deoxycytidine + Phosphate | periplasm | 3.1.3.89 | WP_036822802.1 | -
5'-nucleotidase (dAMP) | DAMP + H2O -> Deoxyadenosine + Phosphate | periplasm | 3.1.3.89 | WP_036822802.1 | -
Nucleoside-triphosphatase (GTP) | GTP + H2O -> GDP + H+ + Phosphate | cytosol | 3.6.5.6 | WP_036816243.1 | -
Nucleoside triphosphate pyrophosphorylase (gtp) | GTP + H2O -> GMP + H+ + Diphosphate | cytosol | 3.6.1.8 | WP_036817824.1 or WP_036821783.1 or WP_036824541.1 | -
Nucleoside triphosphate pyrophosphorylase (atp) | ATP + H2O -> AMP + H+ + Diphosphate | cytosol | 3.6.1.8 | WP_036821783.1 | -
Ribonucleoside-diphosphate reductase (ADP) | ADP + Reduced thioredoxin -> DADP + H2O + Oxidized thioredoxin | cytosol | 1.17.4.1 | WP_036816517.1 or WP_036818694.1 or (WP_036818373.1 and WP_036818375.1) | -
Deoxyadenylate kinase | ATP + DAMP <-> ADP + DADP | cytosol | 2.7.4.3 | WP_036818636.1 or WP_036819769.1 | -
Nucleoside-diphosphate kinase (ATP:dADP) | ATP + DADP <-> ADP + DATP | cytosol | 2.7.4.6 | WP_036818545.1 | -
DATP amine hydrolysis (spontaneous) | DATP + H+ + H2O -> DITP + Ammonium | cytosol | - | none (spontaneous) | -
Nucleoside triphosphate pyrophosphorylase (ditp) | DITP + H2O -> DIMP + H+ + Diphosphate | cytosol | 3.6.1.66 | WP_036816542.1 or WP_036821783.1 | -
5'-nucleotidase (dIMP) | DIMP + H2O -> Deoxyinosine + Phosphate | cytosol | - | - | -
Nucleoside triphosphate pyrophosphorylase (datp) | DATP + H2O -> DAMP + H+ + Diphosphate | cytosol | 3.6.1.19 | WP_036821783.1 | -
Ribonucleoside-diphosphate reductase (GDP) | GDP + Reduced thioredoxin -> DGDP + H2O + Oxidized thioredoxin | cytosol | 1.17.4.1 | WP_036816517.1 or WP_036818694.1 or (WP_036818373.1 and WP_036818375.1) | -
Deoxyguanylate kinase (dGMP:ATP) | ATP + DGMP <-> ADP + DGDP | cytosol | 2.7.4.8 | WP_036816224.1 or WP_036817628.1 | -
Nucleoside-diphosphate kinase (ATP:dGDP) | ATP + DGDP <-> ADP + DGTP | cytosol | 2.7.4.6 | WP_036818545.1 | -
Nucleoside triphosphate pyrophosphorylase (dgtp) | DGTP + H2O -> DGMP + H+ + Diphosphate | cytosol | 3.6.1.19 | WP_036817824.1 or WP_036821783.1 or WP_036824541.1 | -
Ribonucleoside-diphosphate reductase (UDP) | Reduced thioredoxin + UDP -> DUDP + H2O + Oxidized thioredoxin | cytosol | 1.17.4.1 | WP_036816517.1 or WP_036818694.1 or (WP_036818373.1 and WP_036818375.1) | -
Ribonucleoside triphosphate reductase  ATP | ATP + Reduced thioredoxin -> DATP + H2O + Oxidized thioredoxin | cytosol | 1.17.4.2 | WP_036821911.1 | -
Ribonucleoside triphosphate reductase  GTP | GTP + Reduced thioredoxin -> DGTP + H2O + Oxidized thioredoxin | cytosol | 1.17.4.2 | WP_036821911.1 | -
Xanthosine hydrolase | H2O + Xanthosine -> D-Ribose + Xanthine | cytosol | 3.2.2.1 | WP_036823049.1 | -

Genes: WP_036816118.1, WP_036822299.1, WP_036823292.1, WP_036819769.1, WP_036822962.1, WP_036824145.1, WP_036819288.1, WP_036815537.1, WP_036824827.1, WP_036824474.1, WP_036818512.1, WP_036818636.1, WP_036816224.1, WP_036817628.1, WP_036815289.1, WP_036815492.1, WP_036815586.1, WP_036818892.1, WP_036819057.1, WP_036820910.1, WP_036822234.1, WP_052111091.1, WP_052111196.1, WP_052111272.1, WP_052111329.1, WP_084102970.1, WP_084103054.1, WP_036822644.1, WP_036821366.1, WP_036820748.1, WP_036815409.1, WP_036817726.1, WP_036821760.1, WP_036823049.1, WP_036818545.1, WP_036818247.1, WP_036817600.1, WP_036822802.1, WP_036816243.1, WP_036817248.1, WP_036817824.1, WP_036821783.1, WP_036824541.1, WP_036816542.1, WP_036817737.1, WP_036820745.1, WP_036821142.1, WP_036816517.1, WP_036818694.1, WP_036818373.1, WP_036818375.1, WP_036821911.1, WP_036823858.1, WP_036816425.1, WP_036821315.1, WP_036823093.1, WP_036821096.1, WP_036822699.1

Subsystem: Nucleotide Salvage Pathway